Organism: Methylobacterium terrae. Proteins placed by automatic annotation (unreviewed entries).

Sub-pathway: L-glutamate from L-proline
Step 2 of 2: L-glutamate gamma-semialdehyde dehydrogenase (EC 1.2.1.88); proline dehydrogenase (EC 1.5.5.2). Genes: DK419_05855 (A0A2U8WL30)
  L-glutamate 5-semialdehyde + NAD(+) + H2O = L-glutamate + NADH + 2 H(+) [RHEA:30235]
  L-proline + a quinone = (S)-1-pyrroline-5-carboxylate + a quinol + H(+) [RHEA:23784]

Pathway: L-proline degradation into L-glutamate (amino-acid degradation) in Methylobacterium terrae.
